L-isoleucine biosynthesis in Fusarium sporotrichioides

Class: Amino-acid biosynthesis. Proteins placed by automatic annotation (unreviewed entries).

Sub-pathway: 2-oxobutanoate from L-threonine
Step 1 of 1: threonine ammonia-lyase (EC 4.3.1.19). Genes: FSPOR_6754 (A0A395S1T1)
  L-threonine = 2-oxobutanoate + NH4(+) [RHEA:22108]

Sub-pathway: L-isoleucine from 2-oxobutanoate
Step 1 of 4: acetolactate synthase (EC 2.2.1.6). Genes: FSPOR_7916 (A0A395RWN3), FSPOR_7573 (A0A395RYS8)
  2 pyruvate + H(+) = (2S)-2-acetolactate + CO2 [RHEA:25249]
Step 2 of 4: ketol-acid reductoisomerase (NADP(+)) (EC 1.1.1.86); ketol-acid reductoisomerase [NAD(P)(+)] (EC 1.1.1.383). Genes: FSPOR_7852 (A0A395RWR9)
  (2R)-2,3-dihydroxy-3-methylbutanoate + NADP(+) = (2S)-2-acetolactate + NADPH + H(+) [RHEA:22068]
  (2R,3R)-2,3-dihydroxy-3-methylpentanoate + NADP(+) = (S)-2-ethyl-2-hydroxy-3-oxobutanoate + NADPH + H(+) [RHEA:13493]
Step 3 of 4: dihydroxy-acid dehydratase (EC 4.2.1.9). Genes: FSPOR_9775 (A0A395RNR7), FSPOR_7050 (A0A395S174)
  (2R)-2,3-dihydroxy-3-methylbutanoate = 3-methyl-2-oxobutanoate + H2O [RHEA:24809]
  (2R,3R)-2,3-dihydroxy-3-methylpentanoate = (S)-3-methyl-2-oxopentanoate + H2O [RHEA:27694]

Not placed at a step:
Other members. Genes: FSPOR_10949 (A0A395RIS4)
